Aromatic Acid Breakdown in Xenorhabdus koppenhoeferi DSM 18168
Subsystem of EMBL GEMs Xenorhabdus koppenhoeferi DSM 18168, a genome-scale metabolic model of Xenorhabdus koppenhoeferi DSM 18168. It holds 3 reactions and 6 genes.
The model file names no subsystems; reactions are grouped by the subsystem or pathway that their identifiers have in BiGG, VMH, KEGG or MetaCyc, so a group may be only a fragment of its pathway.

reaction | equation | compartment | EC | gene rule | PMID
3HOXPACt2pp: HPA permease | H+ [periplasm] + 3 Hydroxyphenylacetic acid [periplasm] → H+ [cytosol] + 3 Hydroxyphenylacetic acid [cytosol] | several | - | WP_092550634.1 or WP_092554193.1 | -
3HPAOX: HPA monooxygenase | H+ + NADH + O2 + 3 Hydroxyphenylacetic acid → H2O + NAD+ + 3-4-Dihydroxyphenylacetate | cytosol | 1.14.14.9 | WP_092550640.1 and WP_092550643.1 | -
PACt1: Phenylacetic acid transport via outer membrane porin | Phenylacetic acid [extracellular space] ⇌ Phenylacetic acid [periplasm] | several | - | WP_092547522.1 or WP_092551436.1 | -

Genes: WP_092550634.1, WP_092554193.1, WP_092550640.1, WP_092550643.1, WP_092547522.1, WP_092551436.1